Organism: Homo sapiens
Evidence: text mining, prediction, high-throughput screens or automatic expansion of pathway diagrams; not curated as such by hand

Text-mined or predicted regulation:
- GLI2 (Transcription activator GLI2) induces transcription of [this gene product] [TFactS, DoRothEA confidence D; PMID 14691458]
- NFIC (Nuclear factor 1 C-type) induces transcription of [this gene product] [GEREDB; PMID 19658195]
- PAX6 (Paired box protein Pax-6) induces transcription of [this gene product] [ExTRI; PMID 12534968]
- Transcription factors without a cited paper, each regulates transcription of [this gene product]: CEBPA, CTCF [PAZAR, DoRothEA confidence D]; MYC [RegNetwork, TRED, DoRothEA confidence D]; SOX2 [ARACNe-GTEx, PAZAR, DoRothEA confidence D]

Target: CNTN2
Identifier: Q02246
Protein name: Contactin-2